Organism: Pectobacterium atrosepticum SCRI1043. Proteins placed by automatic annotation (unreviewed entries).

Sub-pathway: glutathione from L-cysteine and L-glutamate
Step 2 of 2: glutathione synthase (EC 6.3.2.3). Genes: gshB (ECA3924, Q6D077)
  gamma-L-glutamyl-L-cysteine + glycine + ATP = glutathione + ADP + phosphate + H(+) [RHEA:13557]

Pathway: glutathione biosynthesis (sulfur metabolism) in Pectobacterium atrosepticum SCRI1043.
